4-aminobutanoate degradation IV

Organism: Ananas comosus
Source: PineappleCyc enzyme list, placed on PMN pathways by enzyme name (computationally predicted pathway/genome database)

Identifier: PWY-6473
Synonyms: GABA metabolism during fruit ripening; 4-aminobutyrate degradation IV; 4-aminobutanoic acid degradation IV
Pathway class: 4-Aminobutanoate Degradation
Evidence in the reference record: computational

Summary (from the reference record of this pathway):
General background: 4-aminobutyrate (syn. γ-aminobutyrate - GABA), a non-protein amino acid represents an important component of the free amino acid pool in plants [PMID 10529826]. It has been demonstrated that GABA is involved in many physiological incidents in plants such as stress protection, contribution to C:N balance, regulation of cytosolic pH, defense against pathogens, and a role of osmoregulation in the cell (for comprehensive review see [PMID 15003233]. In addition a new role has been attributed to GABA, the role of a signaling compound involved in plant glutamate regulation [PMID 14624837] [PMID 15003233]. About the pathway: The degradation of γ:-aminobutyrate (also referred to as GABA shunt) comprises basically three enzymatic steps, a decarboyxlation step from glutamate (compare L-glutamate degradation IV), a transamination step that converts GABA into succinic semialdehyde followed by a dehydrogenase that forms succinate. Succinate than may enter the TCA cycle II (plants and fungi) which is a central component of carbohydrate metabolism. The following enzyme, succinic semialdehyde dehydrogenase (SSADH) can catalyze the turnover of the semialdehyde to succinate either using NAD or NADP as cofactors. So far only the NAD-dependent succinic semialdehyde dehydrogenase has been identified and characterized in <Arabidopsis thaliana [PMID 12740438] [PMID 10517851]. Arabiodpsis mutants deficient in SSADH are characterized by the accumulation of reactive oxygen intermediates (ROI) that causes necrotic lesions and dwarfism. Moreover these plants accumulate γ-hydroxybutyrate a side product which may be the reason for observed aberrant phenotypes indicating a possible relationship between GABA shunt and the occurrence of ROI [PMID 15642352]. About This Pathway 4-aminobutanoate is a neurotransmitter inhibitor and is known to lower the blood pressure in humans [PMID 12627188]. The foods containing 4-aminobutanoate or GABA receives a lot of attention due to their known human health benefits. Wheat germ, wine and chocolate are some of the food products containing 4-aminobutanoate. Several plants synthesize GABA under stress conditions such as anaerobic conditions, low pH, low or high temperatures, darkness, and mechanical manipulation. GABA in plants provides protection against oxidative stress, and is also involved in pollen growth and development. Solanum lycopersicum plants have relatively higher levels of GABA [PMID 17955994], the molecular mechanism underlying GABA accumulation and catabolism is only now being revealed with several enzymes in this pathways being cloned and characterized [PMID 18713763]. It is currently assumed that the main GABA transaminase in plants utilizes pyruvate rather than 2-ketoglutarate. In Arabidopsis thaliana, only the AT3G22200-LER gene, which encodes a pyruvate-dependent transminase (GABA-TP), have been isolated. In an in vitro study, recombinant Arabidopsis GABA-TP used pyruvate and glyoxylate but not 2;-ketoglutarate as an amine acceptor. The GABA contents in flowers of an Arabidopsis GABA-TP-disrupted mutant were 100-fold higher than those measured in wild-type plants [PMID 12859897]. Transaminase activity has also been studied in soybean seeds, rice roots, tobacco leaves, radish mature leaves, tomato leaves and potato tubers, and in all of these cases, pyruvate-dependent activities were 1.2-19 times higher than 2-ketoglutarate-dependent activities [PMID 16658005, 16663565]. The dehydrogenases studied from plants so far appear to prefer NAD [PMID 18713763].

Reactions in order:
1. 4-aminobutanoate + pyruvate => succinate semialdehyde + L-alanine (EC 2.6.1.96; RXN-6902)
   enzyme: gamma aminobutyrate transaminase, encoded by Aco027636, Aco007465, Aco006605, Aco020694
2. succinate semialdehyde + H2O + NAD+ => succinate + NADH + 2 H+ (EC 1.2.1.24; SUCCINATE-SEMIALDEHYDE-DEHYDROGENASE-RXN)
   enzyme: succinate semialdehyde dehydrogenase (NAD+), encoded by Aco003415, Aco006586

Genes (6): Aco027636, Aco007465, Aco006605, Aco020694, Aco003415, Aco006586
